Organism: Zea mays CML103
Source: MaizeGDB_E2P2_CML103 E2P2 pathway table (computationally predicted pathway/genome database)

Steps:
1. L-homocysteine + L-serine <=> H2O + L-cystathionine (EC 4.2.1.22)
   enzyme: cystathionine beta-synthase, encoded by Zm00021ab009080
   follows step 4
2. L-cystathionine + H2O => L-cysteine + 2-oxobutanoate + ammonium (EC 4.4.1.1)
   enzyme: cystathionine gamma-lyase, encoded by Zm00021ab130640, Zm00021ab337960, Zm00021ab337970
3. O-succinyl-L-homoserine + L-cysteine <=> L-cystathionine + succinate + H+ (EC 2.5.1.48)
   enzyme: cystathionine gamma-synthase, encoded by Zm00021ab018230, Zm00021ab049300, Zm00021ab049310, Zm00021ab398160
   follows step 1
4. L-cystathionine + H2O => L-homocysteine + pyruvate + ammonium (EC 4.4.1.13)
   no enzyme is linked to this step in the database
   follows step 1

Genes (8): Zm00021ab009080, Zm00021ab130640, Zm00021ab337960, Zm00021ab337970, Zm00021ab018230, Zm00021ab049300, Zm00021ab049310, Zm00021ab398160

Pathway name: homocysteine and cysteine interconversion

Identifier: PWY-801
Synonyms: transsulfuration pathway
Pathway class: Metabolite Interconversion
Linked pathways: L-homocysteine -> L-homocysteine biosynthesis
Evidence in the reference record: computational

Summary (from the reference record of this pathway):
Transsulfuration pathways consist of reactions that allow the interconversion of L-homocysteine and L-cysteine via the intermediary formation of L-cystathionine. In enteric bacteria transsulfuration only occurs from L-cysteine to L-homocysteine. In mammalian cells it only occurs in the opposite direction, from L-homocysteine to L-cysteine. In Saccharomyces cerevisiae, plants, and some archaebacteria both transsulfuration routes exist, catalyzed by two different sets of enzymes [PMID 9409150].
